MapMan bin: Protein biosynthesis > ribosome biogenesis > rRNA biosynthesis > post-transcriptional rRNA modification > methylation > rRNA adenosine dimethylase (DIM1A)
Species: Chenopodium quinoa
Database: MapMan bin assignment (MapMan store resource 546)
Identifier: 17.1.1.2.1.1
Parent bin: Protein biosynthesis > ribosome biogenesis > rRNA biosynthesis > post-transcriptional rRNA modification > methylation

Genes assigned to this bin (4):
- aur62024655-ra
- aur62011815-ra
- aur62011811-ra
- aur62024659-ra
